Coenzyme A biosynthesis in Roseimaritima multifibrata

Class: Cofactor biosynthesis. Proteins placed by automatic annotation (unreviewed entries).

Sub-pathway: CoA from (R)-pantothenate
Step 1 of 5: pantothenate kinase (EC 2.7.1.33). Genes: coaX (FF011L_36860, A0A517MJ45)
  (R)-pantothenate + ATP = (R)-4'-phosphopantothenate + ADP + H(+) [RHEA:16373]
Step 4 of 5: pantetheine-phosphate adenylyltransferase (EC 2.7.7.3). Genes: coaD (FF011L_54630, A0A517MP37)
  (R)-4'-phosphopantetheine + ATP + H(+) = 3'-dephospho-CoA + diphosphate [RHEA:19801]
Step 5 of 5: dephospho-CoA kinase (EC 2.7.1.24). Genes: coaE (FF011L_21000, A0A517MEZ1)
  3'-dephospho-CoA + ATP = ADP + CoA + H(+) [RHEA:18245]
